A KEGG organism pathway
Organism: Paenibacillus protaetiae (Prokaryotes > Bacteria > Bacilli > Paenibacillus)
The steps and any description are KEGG's general ones. This genome's genes are matched to them by orthology.

Reaction sequence 1
(1) D-Fructose 6-phosphate => D-Glucosamine 6-phosphate. L-Glutamine + D-Fructose 6-phosphate <=> L-Glutamate + D-Glucosamine 6-phosphate (R00768, EC 2.6.1.16). Catalysed by glutamine---fructose-6-phosphate transaminase (isomerizing): glmS (ET464_17490).
(2) D-Glucosamine 6-phosphate <=> alpha-D-Glucosamine 1-phosphate. alpha-D-Glucosamine 1-phosphate <=> D-Glucosamine 6-phosphate (R02060, EC 5.4.2.10). Catalysed by phosphoglucosamine mutase: ET464_17485.
(3) alpha-D-Glucosamine 1-phosphate => N-Acetyl-alpha-D-glucosamine 1-phosphate. Acetyl-CoA + alpha-D-Glucosamine 1-phosphate <=> CoA + N-Acetyl-alpha-D-glucosamine 1-phosphate (R05332, EC 2.3.1.157). Catalysed by bifunctional UDP-N-acetylglucosamine pyrophosphorylase / glucosamine-1-phosphate N-acetyltransferase: glmU (ET464_14765).
(4) N-Acetyl-alpha-D-glucosamine 1-phosphate => UDP-N-acetyl-alpha-D-glucosamine. UTP + N-Acetyl-alpha-D-glucosamine 1-phosphate <=> Diphosphate + UDP-N-acetyl-alpha-D-glucosamine (R00416, EC 2.7.7.23). Catalysed by bifunctional UDP-N-acetylglucosamine pyrophosphorylase / glucosamine-1-phosphate N-acetyltransferase: glmU.

Reaction sequence 2
(1) alpha-D-Glucose => alpha-D-Glucose 6-phosphate. ATP + alpha-D-Glucose <=> ADP + alpha-D-Glucose 6-phosphate (R01786, EC 2.7.1.2). Catalysed by glucokinase: ET464_13880.
(2) alpha-D-Glucose 6-phosphate <=> D-Glucose 1-phosphate. D-Glucose 1-phosphate <=> alpha-D-Glucose 6-phosphate (R00959, EC 5.4.2.2). Catalysed by phosphoglucomutase: ET464_16420.
(3) D-Glucose 1-phosphate <=> UDP-glucose. UTP + D-Glucose 1-phosphate <=> Diphosphate + UDP-glucose (R00289, EC 2.7.7.9). Catalysed by UTP--glucose-1-phosphate uridylyltransferase: galU (ET464_10475), galU (ET464_12545), galU (ET464_13205), galU (ET464_16680).

Reaction sequence 3
(1) alpha-D-Galactose => alpha-D-Galactose 1-phosphate. ATP + alpha-D-Galactose <=> ADP + alpha-D-Galactose 1-phosphate (R01092, EC 2.7.1.6). Catalysed by galactokinase: ET464_11335.
(2) alpha-D-Galactose 1-phosphate <=> UDP-alpha-D-galactose. UDP-glucose + alpha-D-Galactose 1-phosphate <=> D-Glucose 1-phosphate + UDP-alpha-D-galactose (R00955, EC 2.7.7.12). Catalysed by UDPglucose--hexose-1-phosphate uridylyltransferase: ET464_11325.

Reaction sequence 4
(1) UDP-glucose => UDP-glucuronate. UDP-glucose + H2O + 2 NAD+ <=> UDP-glucuronate + 2 NADH + 2 H+ (R00286, EC 1.1.1.22). Catalysed by UDPglucose 6-dehydrogenase: ET464_10405, ET464_13150, ET464_16725.
(2) UDP-glucuronate <=> UDP-D-galacturonate (R01385, EC 5.1.3.6). Catalysed by UDP-glucuronate 4-epimerase: ET464_16730.

Reaction sequence 5 (genes listed for only part of it)
(1) D-Fructose 6-phosphate <=> D-Mannose 6-phosphate. D-Mannose 6-phosphate <=> D-Fructose 6-phosphate (R00772, EC 5.3.1.8). Catalysed by mannose-6-phosphate isomerase: ET464_10135.
(2) D-Mannose 6-phosphate <=> D-Mannose 1-phosphate. Reaction R01818. No gene is listed for this step.
(3) D-Mannose 1-phosphate <=> GDP-mannose. GTP + D-Mannose 1-phosphate <=> Diphosphate + GDP-mannose (R00885, EC 2.7.7.13). Catalysed by mannose-1-phosphate guanylyltransferase: ET464_10415, ET464_13155, ET464_18965, ET464_03295.

Further reactions
* UDP-N-acetyl-alpha-D-glucosamine => UDP-N-acetyl-3-(1-carboxyvinyl)-D-glucosamine. Phosphoenolpyruvate + UDP-N-acetyl-alpha-D-glucosamine <=> UDP-N-acetyl-3-(1-carboxyvinyl)-D-glucosamine + Orthophosphate (R00660, EC 2.5.1.7). Catalysed by UDP-N-acetylglucosamine 1-carboxyvinyltransferase: murA (ET464_04850), ET464_14090, murA (ET464_16360), murA (ET464_02530).
* 1,6-Anhydro-N-acetyl-beta-muramate => N-Acetylmuramic acid 6-phosphate. ATP + 1,6-Anhydro-N-acetyl-beta-muramate + H2O <=> ADP + N-Acetylmuramic acid 6-phosphate (R12755, EC 2.7.1.170). Catalysed by anhydro-N-acetylmuramic acid kinase: ET464_11945.
* UDP-glucose <=> UDP-alpha-D-galactose (R00291, EC 5.1.3.2). Catalysed by UDP-glucose 4-epimerase: galE (ET464_11330), ET464_00210.
* D-Glucosamine 6-phosphate => D-Fructose 6-phosphate. D-Glucosamine 6-phosphate + H2O <=> D-Fructose 6-phosphate + Ammonia (R00765, EC 3.5.99.6). Catalysed by glucosamine-6-phosphate deaminase: nagB (ET464_00695).
* UDP-N-acetyl-alpha-D-glucosamine <=> UDP-N-acetyl-D-mannosamine (R00420, EC 5.1.3.14). Catalysed by UDP-N-acetylglucosamine 2-epimerase (non-hydrolysing): ET464_16265.
* N-Acetyl-D-glucosamine 6-phosphate => D-Glucosamine 6-phosphate. N-Acetyl-D-glucosamine 6-phosphate + H2O <=> D-Glucosamine 6-phosphate + Acetate (R02059, EC 3.5.1.25). Catalysed by N-acetylglucosamine-6-phosphate deacetylase: nagA (ET464_00690).
* Chitobiose => N-Acetyl-D-glucosamine. Chitobiose + H2O <=> 2 N-Acetyl-D-glucosamine (R00022, EC 3.2.1.52). Catalysed by beta-N-acetylhexosaminidase: ET464_11925; hexosaminidase: ET464_04760.
* alpha-D-Glucose 6-phosphate <=> beta-D-Fructose 6-phosphate (R02740, EC 5.3.1.9). Catalysed by glucose-6-phosphate isomerase: ET464_10260.
* alpha-D-Glucose 6-phosphate <=> D-Fructose 6-phosphate (R13199, EC 5.3.1.9). Catalysed by glucose-6-phosphate isomerase: ET464_10260.
* D-Glucose 1-phosphate <=> ADP-glucose. ATP + D-Glucose 1-phosphate <=> Diphosphate + ADP-glucose (R00948, EC 2.7.7.27). Catalysed by glucose-1-phosphate adenylyltransferase: glgD (ET464_07550).
* D-Glucose 1-phosphate <=> CDP-glucose. CTP + D-Glucose 1-phosphate <=> Diphosphate + CDP-glucose (R00956, EC 2.7.7.33). Catalysed by glucose-1-phosphate cytidylyltransferase: rfbF (ET464_00230).
* Arabinan => L-Arabinose. Arabinan + H2O <=> Arabinan + L-Arabinose (R01762, EC 3.2.1.55). Catalysed by alpha-L-arabinofuranosidase: ET464_18405, ET464_00250.
* GDP-L-fucose <=> GDP-4-dehydro-6-deoxy-D-mannose. GDP-L-fucose + NADP+ <=> GDP-4-dehydro-6-deoxy-D-mannose + NADPH + H+ (R05692, EC 1.1.1.271). Catalysed by GDP-L-fucose synthase: ET464_10465.
* D-Fructose => D-Fructose 6-phosphate. ATP + D-Fructose <=> ADP + D-Fructose 6-phosphate (R00760, EC 2.7.1.4). Catalysed by fructokinase: ET464_01765.
* D-Glucose => alpha-D-Glucose 6-phosphate. Protein N(pi)-phospho-L-histidine + D-Glucose <=> Protein histidine + alpha-D-Glucose 6-phosphate (R02738, EC 2.7.1.199). Catalysed by glucose PTS system EIICBA or EIICB component: ET464_02880.

Other genes on the map
* gmd (ET464_10460): GDP-mannose 4,6-dehydratase [K01711; EC 4.2.1.47]
* gmd (ET464_03265): GDP-mannose 4,6-dehydratase [K01711; EC 4.2.1.47]
* ET464_03300: SDR family oxidoreductase [K15856; EC 1.1.1.281]
* ET464_03250: DegT/DnrJ/EryC1/StrS family aminotransferase [K13010; EC 2.6.1.102]
* ET464_03280: DegT/DnrJ/EryC1/StrS family aminotransferase [K13010; EC 2.6.1.102]
* rfbG (ET464_00225): CDP-glucose 4,6-dehydratase [K01709; EC 4.2.1.45]

The pathway described above: Amino sugar and nucleotide sugar metabolism - Paenibacillus protaetiae
KEGG pathway pprt00520
Class: Metabolism > Glycan biosynthesis and metabolism

Modules complete in this genome
* UDP-Glc biosynthesis, Glc => UDP-Glc (M00549)
* UDP-Gal biosynthesis, Gal => UDP-Gal (M00554)
* UDP-GlcNAc biosynthesis, prokaryotes, Fru-6P => UDP-GlcNAc (M00909)
* UDP-GlcA/GalA biosynthesis, UDP-Glc => UDP-GlcA => UDP-GalA (M00999)
